Folate transport and metabolism - Saccharomonospora xinjiangensis
KEGG pathway sacc04981
Organism: Saccharomonospora xinjiangensis (Prokaryotes > Bacteria > Actinomycetota > Saccharomonospora)
Genes are placed on KEGG's reference pathway by orthology. The organism may not use every step.
Class: Organismal Systems > Digestive system

Genes:
  EYD13_18235: 5-formyltetrahydrofolate cyclo-ligase family protein [K01934; EC 6.3.3.2]
  glyA1 (EYD13_07195): Serine hydroxymethyltransferase 2 [K00600; EC 2.1.2.1]
  glyA2 (EYD13_11580): Serine hydroxymethyltransferase [K00600; EC 2.1.2.1]
  mmuM (EYD13_20740): Homocysteine S-methyltransferase [K00547; EC 2.1.1.10]
  metH (EYD13_14825): Methionine synthase [K00548; EC 2.1.1.13]
